Organism: Tripterygium wilfordii
Source: MapMan bin assignment (PLAZA 5.0)

Genes assigned to this bin (1):
- TWI63G1117

MapMan bin: Cell cycle organisation > DNA replication > preinitiation > MCM replicative DNA helicase complex > component MCM6
Identifier: 13.2.1.2.5
Parent bin: Cell cycle organisation > DNA replication > preinitiation > MCM replicative DNA helicase complex
